Pathway: Two-component system - Micromonospora carbonacea
KEGG pathway mcab02020
Organism: Micromonospora carbonacea (Prokaryotes > Bacteria > Actinomycetota > Micromonospora)
Projected from a reference pathway through KEGG orthologs, so not all of it need apply to this organism.
Class: Environmental Information Processing > Signal transduction

Interactions and regulation (reference wiring, genes placed by orthology)
Orthophosphate is linked to HXZ27_31260 [phoR] (relation type not given).
Orthophosphate is linked to HXZ27_28350 [senX3] (relation type not given).
HXZ27_28350 [senX3] activates HXZ27_28345 [regX3] by phosphorylation.
HXZ27_28345 [regX3] induces expression of pstS and HXZ27_28350 [senX3].
Potassium cation activates HXZ27_14850 [kdpD].
HXZ27_14850 [kdpD] activates HXZ27_14855 [kdpE] by phosphorylation.
HXZ27_14855 [kdpE] induces expression of kdpA, kdpB and HXZ27_14845 [kdpC].
HXZ27_12935 [desK]/HXZ27_16970 [desK] activates HXZ27_12940 [desR] group (HXZ27_12940 [desR], HXZ27_14100 [desR], HXZ27_14105 [desR], HXZ27_16965 [desR]) by phosphorylation.
CO is linked to HXZ27_09800 [devS] (relation type not given).
HXZ27_09800 [devS] activates HXZ27_09795 [devR] by phosphorylation.
Nitric oxide is linked to HXZ27_09800 [devS] (relation type not given).
HXZ27_06525 [mtrB]/HXZ27_18900 [mtrB] activates HXZ27_06520 [mtrA] by phosphorylation.
HXZ27_06520 [mtrA] induces expression of dnaA.
HXZ27_08090 [glnD] activates HXZ27_08085 [glnB].
HXZ27_24365 [vanSAc] activates HXZ27_24360 [vanRAc] by phosphorylation.
HXZ27_24360 [vanRAc] induces expression of HXZ27_18685 [vanX].

Genes
HXZ27_31260: PAS domain-containing protein [K07636; EC 2.7.13.3]
HXZ27_13775: alkaline phosphatase D family protein [K01113; EC 3.1.3.1]
HXZ27_23740: alkaline phosphatase D family protein [K01113; EC 3.1.3.1]
HXZ27_24820: alkaline phosphatase D family protein [K01113; EC 3.1.3.1]
HXZ27_28350: ATP-binding protein [K07768; EC 2.7.13.3]
HXZ27_28345: response regulator transcription factor [K07776]
pstS (HXZ27_28590): phosphate ABC transporter substrate-binding protein PstS [K02040]
HXZ27_14850: sensor histidine kinase KdpD [K07646; EC 2.7.13.3]
HXZ27_14855: response regulator [K07667]
kdpA (HXZ27_14835): potassium-transporting ATPase subunit KdpA [K01546]
kdpB (HXZ27_14840): potassium-transporting ATPase subunit KdpB [K01547; EC 7.2.2.6]
HXZ27_14845: potassium-transporting ATPase subunit C [K01548]
HXZ27_21900: heme A synthase [K02259; EC 1.17.99.9]
HXZ27_04270: trypsin-like peptidase domain-containing protein [K08372; EC 3.4.21.-]
HXZ27_07815: trypsin-like peptidase domain-containing protein [K08372; EC 3.4.21.-]
HXZ27_09395: trypsin-like peptidase domain-containing protein [K08372; EC 3.4.21.-]
HXZ27_26190: trypsin-like peptidase domain-containing protein [K08372; EC 3.4.21.-]
HXZ27_06525: HAMP domain-containing histidine kinase [K07654; EC 2.7.13.3]
HXZ27_18900: HAMP domain-containing histidine kinase [K07654; EC 2.7.13.3]
HXZ27_06520: response regulator transcription factor [K07670]
dnaA (HXZ27_00005): chromosomal replication initiator protein DnaA [K02313]
HXZ27_18765: amino acid adenylation domain-containing protein [K03367; EC 6.1.1.13]
HXZ27_30130: acyl carrier protein [K14188; EC 6.1.1.13]
HXZ27_24365: HAMP domain-containing histidine kinase [K18351; EC 2.7.13.3]
HXZ27_24360: response regulator transcription factor [K18352]
HXZ27_18685: M15 family metallopeptidase [K08641; EC 3.4.13.22]
HXZ27_15435: lantibiotic dehydratase [K20483; EC 3.13.2.4]
HXZ27_03815: lanthionine synthetase C family protein [K20484; EC 3.13.2.4]
HXZ27_15440: lanthionine synthetase C family protein [K20484; EC 3.13.2.4]
HXZ27_28955: S8 family serine peptidase [K20486; EC 3.4.21.-]
HXZ27_04320: CoA ester lyase [K01644; EC 4.1.3.34]
HXZ27_16730: CoA ester lyase [K01644; EC 4.1.3.34]
HXZ27_09085: NAD-dependent malic enzyme [K00027; EC 1.1.1.38]
HXZ27_26280: NADP-dependent malic enzyme [K00027; EC 1.1.1.38]
HXZ27_30710: response regulator transcription factor [K07684]
HXZ27_12935: hypothetical protein [K07778; EC 2.7.13.3]
HXZ27_16970: sensor histidine kinase [K07778; EC 2.7.13.3]
HXZ27_12940: response regulator transcription factor [K07693]
HXZ27_14100: response regulator transcription factor [K07693]
HXZ27_14105: response regulator transcription factor [K07693]
HXZ27_16965: response regulator transcription factor [K07693]
HXZ27_09800: GAF domain-containing sensor histidine kinase [K07682; EC 2.7.13.3]
HXZ27_09795: response regulator transcription factor [K07695]
HXZ27_01100: CpaF family protein [K02283; EC 7.4.2.8]
HXZ27_08090: [protein-PII] uridylyltransferase [K00990; EC 2.7.7.59]
HXZ27_08085: P-II family nitrogen regulator [K04751]
HXZ27_08520: glutamine synthetase [K01915; EC 6.3.1.2]
glnA (HXZ27_23345): type I glutamate--ammonia ligase [K01915; EC 6.3.1.2]
glnA (HXZ27_23405): type I glutamate--ammonia ligase [K01915; EC 6.3.1.2]
HXZ27_00795: acetyl-CoA C-acetyltransferase [K00626; EC 2.3.1.9]
HXZ27_05440: acetyl-CoA C-acetyltransferase [K00626; EC 2.3.1.9]
HXZ27_12575: acetyl-CoA acetyltransferase [K00626; EC 2.3.1.9]
HXZ27_25710: acetyl-CoA C-acetyltransferase [K00626; EC 2.3.1.9]
HXZ27_20345: Crp/Fnr family transcriptional regulator [K10914]
HXZ27_22955: Crp/Fnr family transcriptional regulator [K10914]
HXZ27_29455: Crp/Fnr family transcriptional regulator [K10914]
HXZ27_15830: ThuA domain-containing protein [K08738]
HXZ27_27460: ThuA domain-containing protein [K08738]
HXZ27_19640: cytochrome ubiquinol oxidase subunit I [K00425; EC 7.1.1.7]
cydB (HXZ27_19635): cytochrome d ubiquinol oxidase subunit II [K00426; EC 7.1.1.7]
HXZ27_18555: low molecular weight phosphatase family protein [K25307; EC 3.1.3.48]
HXZ27_25895: phosphotyrosine protein phosphatase [K25307; EC 3.1.3.48]
HXZ27_03435: nucleotide sugar dehydrogenase [K02472; EC 1.1.1.336]
HXZ27_11050: nucleotide sugar dehydrogenase [K02472; EC 1.1.1.336]
HXZ27_13160: cellulose binding domain-containing protein [K01051; EC 3.1.1.11]
HXZ27_03460: cellulase family glycosylhydrolase [K01179; EC 3.2.1.4]
evdU9 (HXZ27_04145): cellulase family glycosylhydrolase [K01179; EC 3.2.1.4]
HXZ27_09060: cellulase family glycosylhydrolase [K01179; EC 3.2.1.4]
HXZ27_09650: glycoside hydrolase family 9 protein [K01179; EC 3.2.1.4]
HXZ27_11315: glycoside hydrolase family 9 protein [K01179; EC 3.2.1.4]
HXZ27_11420: glycoside hydrolase family 6 protein [K01179; EC 3.2.1.4]
HXZ27_12195: cellulase family glycosylhydrolase [K01179; EC 3.2.1.4]
HXZ27_12705: cellulase family glycosylhydrolase [K01179; EC 3.2.1.4]
HXZ27_18430: glycoside hydrolase family 9 protein [K01179; EC 3.2.1.4]
HXZ27_25660: glycoside hydrolase family 6 protein [K19668; EC 3.2.1.91]
